# Porphyrin metabolism - Podarcis muralis (common wall lizard)
KEGG pathway pmua00860
Organism: Podarcis muralis (common wall lizard) (Eukaryotes > Animals > Reptiles > Squamata)
Projected from a reference pathway through KEGG orthologs, so not all of it need apply to this organism.
Class: Metabolism > Metabolism of cofactors and vitamins

Heme biosynthesis, animals and fungi, glycine => heme (module M00868, complete in this genome):
(1) Glycine => 5-Aminolevulinate. Succinyl-CoA + Glycine <=> 5-Aminolevulinate + CoA + CO2 (R00830, EC 2.3.1.37). Catalysed by 5-aminolevulinate synthase: ALAS2 (114588161), ALAS1 (114591581).
(2) 5-Aminolevulinate => Porphobilinogen. 2 5-Aminolevulinate <=> Porphobilinogen + 2 H2O (R00036, EC 4.2.1.24). Catalysed by porphobilinogen synthase: ALAD (114584138).
(3) Porphobilinogen => Hydroxymethylbilane. 4 Porphobilinogen + H2O <=> Hydroxymethylbilane + 4 Ammonia (R00084, EC 2.5.1.61). Catalysed by hydroxymethylbilane synthase: HMBS (114585373).
(4) Hydroxymethylbilane => Uroporphyrinogen III. Hydroxymethylbilane <=> Uroporphyrinogen III + H2O (R03165, EC 4.2.1.75). Catalysed by uroporphyrinogen-III synthase: UROS (114597389).
(5) Uroporphyrinogen III => Coproporphyrinogen III. Uroporphyrinogen III <=> Coproporphyrinogen III + 4 CO2 (R03197, EC 4.1.1.37). Catalysed by uroporphyrinogen decarboxylase: UROD (114599087).
(6) Coproporphyrinogen III => Protoporphyrinogen IX. Coproporphyrinogen III + Oxygen <=> Protoporphyrinogen IX + 2 CO2 + 2 H2O (R03220, EC 1.3.3.3). Catalysed by coproporphyrinogen III oxidase: CPOX (114595864).
(7) Protoporphyrinogen IX => Protoporphyrin. Protoporphyrinogen IX + 3 Oxygen <=> Protoporphyrin + 3 Hydrogen peroxide (R03222, EC 1.3.3.4). Catalysed by protoporphyrinogen/coproporphyrinogen III oxidase: PPOX (114587209).
(8) Protoporphyrin => Heme. Protoporphyrin + Fe2+ <=> Heme + 2 H+ (R00310, EC 4.98.1.1). Catalysed by protoporphyrin/coproporphyrin ferrochelatase: FECH (114606484).

Heme biosynthesis, bacteria, glutamyl-tRNA => coproporphyrin III => heme (module M00926, partly present):
(1) L-Glutamyl-tRNA(Glu) => (S)-4-Amino-5-oxopentanoate. Reaction R04109. No gene is listed for this step.
(2) (S)-4-Amino-5-oxopentanoate => 5-Aminolevulinate. Reaction R02272. No gene is listed for this step.
(3) 5-Aminolevulinate => Porphobilinogen. Reaction R00036 (ALAD), as in step 2 of module M00868.
(4) Porphobilinogen => Hydroxymethylbilane. Reaction R00084 (HMBS), as in step 3 of module M00868.
(5) Hydroxymethylbilane => Uroporphyrinogen III. Reaction R03165 (UROS), as in step 4 of module M00868.
(6) Uroporphyrinogen III => Coproporphyrinogen III. Reaction R03197 (UROD), as in step 5 of module M00868.
(7) Coproporphyrinogen III => Coproporphyrin III. Coproporphyrinogen III + 3 Oxygen <=> Coproporphyrin III + 3 Hydrogen peroxide (R04178, EC 1.3.3.15). Catalysed by protoporphyrinogen/coproporphyrinogen III oxidase: PPOX.
(8) Coproporphyrin III => Fe-coproporphyrin III. Fe-coproporphyrin III + 2 H+ <=> Coproporphyrin III + Fe2+ (R11329, EC 4.99.1.9). Catalysed by protoporphyrin/coproporphyrin ferrochelatase: FECH.
(9) Fe-coproporphyrin III => Heme. Reaction R11522. No gene is listed for this step.

Further reactions:
  L-Glutamate => L-Glutamyl-tRNA(Glu). tRNA(Glu) + L-Glutamate + ATP <=> L-Glutamyl-tRNA(Glu) + Diphosphate + AMP (R05578, EC 6.1.1.17). Catalysed by glutamyl-tRNA synthetase: EARS2 (114584572); bifunctional glutamyl/prolyl-tRNA synthetase: EPRS1 (114594657).
  Cob(II)yrinate a,c diamide => Adenosyl cobyrinate a,c diamide. 2 ATP + 2 Cob(II)yrinate a,c diamide + [Reduced NADPH---hemoprotein reductase] <=> 2 Triphosphate + 2 Adenosyl cobyrinate a,c diamide + [Oxidized NADPH---hemoprotein reductase] (R12184, EC 2.5.1.17). Catalysed by cob(I)alamin adenosyltransferase: MMAB (114583652).
  Cob(I)yrinate a,c diamide => Adenosyl cobyrinate a,c diamide. Cob(I)yrinate a,c diamide + ATP <=> Adenosyl cobyrinate a,c diamide + Triphosphate (R05220, EC 2.5.1.17). Catalysed by cob(I)alamin adenosyltransferase: MMAB.
  Uroporphyrinogen I => Coproporphyrinogen I. Uroporphyrinogen I <=> Coproporphyrinogen I + 4 CO2 (R04972, EC 4.1.1.37). Catalysed by uroporphyrinogen decarboxylase: UROD.
  Heme <=> Biliverdin + Fe2+. Heme + 3 [Reduced NADPH---hemoprotein reductase] + 3 Oxygen <=> Biliverdin + CO + Fe2+ + 3 [Oxidized NADPH---hemoprotein reductase] + 3 H2O (R00311, EC 1.14.14.18). Catalysed by heme oxygenase 1: HMOX1 (114605138); heme oxygenase 2: HMOX2 (114584030).
  Fe2+ => Fe3+. Oxygen + 4 Fe2+ + 4 H+ <=> 4 Fe3+ + 2 H2O (R00078, EC 1.16.3.1). Catalysed by ferritin heavy chain: 114582102, FTH1 (114600503), 114601714, 114604247, 114604323, 114605849; ceruloplasmin: CP (114597866); ferritin light chain: 114595978; hephaestin: HEPH (114589294), HEPHL1 (114595631); frataxin: FXN (114606407).
  Biliverdin => Bilirubin. Bilirubin + NAD+ <=> Biliverdin + NADH + H+ (R02391, EC 1.3.1.24). Catalysed by biliverdin reductase: BLVRA (114607647); biliverdin reductase / flavin reductase: BLVRB (114603071).
  Bilirubin => Bilirubin beta-diglucuronide. 2 UDP-glucuronate + Bilirubin <=> 2 UDP + Bilirubin beta-diglucuronide (R02389, EC 2.4.1.17). Catalysed by glucuronosyltransferase: 114581880, 114582002, 114582625, 114582812, 114583241, 114583680, 114583729.
  Bilirubin beta-diglucuronide => D-Urobilinogen. Bilirubin beta-diglucuronide + 2 H2O + 3 Reduced acceptor <=> D-Urobilinogen + 2 D-Glucuronate + 3 Acceptor (R04979, EC 3.2.1.31). Catalysed by beta-glucuronidase: GUSB (114585927).
  Biliverdin => Bilirubin. Bilirubin + NADP+ <=> Biliverdin + NADPH + H+ (R02393, EC 1.3.1.24). Catalysed by biliverdin reductase: BLVRA; biliverdin reductase / flavin reductase: BLVRB.
  Heme => Cytochrome c. Cytochrome c <=> Apocytochrome c + Heme (R02480, EC 4.4.1.17). Catalysed by cytochrome c heme-lyase: HCCS (114598737).
  Heme => Heme O. Heme + H2O + trans,trans-Farnesyl diphosphate <=> Heme O + Diphosphate (R07411, EC 2.5.1.141). Catalysed by heme o synthase: COX10 (114590715).
  Heme O => Heme A. Heme O + H2O + 2 Acceptor <=> Heme A + 2 Reduced acceptor (R07412, EC 1.17.99.9). Catalysed by heme a synthase: COX15 (114597616).
  Cob(I)alamin => Cobamide coenzyme. ATP + Cob(I)alamin <=> Triphosphate + Cobamide coenzyme (R01492, EC 2.5.1.17). Catalysed by cob(I)alamin adenosyltransferase: MMAB.
  Cobinamide => Adenosyl cobinamide. ATP + Cobinamide <=> Triphosphate + Adenosyl cobinamide (R07268, EC 2.5.1.17). Catalysed by cob(I)alamin adenosyltransferase: MMAB.

Modules complete in this genome:
  Heme biosynthesis, animals and fungi, glycine => heme (M00868)
